Organism: Hymenobacter lapidarius. Proteins placed by automatic annotation (unreviewed entries).

Sub-pathway: XMP from IMP
Step 1 of 1: IMP dehydrogenase (EC 1.1.1.205). Genes: guaB (BEN47_12875, A0A1G1T6M8)
  IMP + NAD(+) + H2O = XMP + NADH + H(+) [RHEA:11708]

Pathway: XMP biosynthesis via de novo pathway (purine metabolism) in Hymenobacter lapidarius.
